AMP biosynthesis via de novo pathway in Nakamurella antarctica

Class: Purine metabolism. Proteins placed by automatic annotation (unreviewed entries).

Sub-pathway: AMP from IMP
Step 1 of 2: adenylosuccinate synthase (EC 6.3.4.4). Genes: purA (EH165_13980, A0A3G8ZP16)
  IMP + L-aspartate + GTP = N(6)-(1,2-dicarboxyethyl)-AMP + GDP + phosphate + 2 H(+) [RHEA:15753]
Step 2 of 2: adenylosuccinate lyase (EC 4.3.2.2). Genes: EH165_13895 (A0A3G8ZP82)
  N(6)-(1,2-dicarboxyethyl)-AMP = fumarate + AMP [RHEA:16853]
  (2S)-2-[5-amino-1-(5-phospho-beta-D-ribosyl)imidazole-4-carboxamido]succinate = 5-amino-1-(5-phospho-beta-D-ribosyl)imidazole-4-carboxamide + fumarate [RHEA:23920]
